1,4-dihydroxy-2-naphthoate biosynthesis in Tsukamurella paurometabola DSM 20162

Class: Quinol/quinone metabolism. Proteins placed by automatic annotation (unreviewed entries).

Sub-pathway: 1,4-dihydroxy-2-naphthoate from chorismate
Step 2 of 7: 2-succinyl-5-enolpyruvyl-6-hydroxy-3-cyclohexene-1-carboxylic-acid synthase (EC 2.2.1.9). Genes: menD (Tpau_0729, D5UTL2)
  isochorismate + 2-oxoglutarate + H(+) = 5-enolpyruvoyl-6-hydroxy-2-succinyl-cyclohex-3-ene-1-carboxylate + CO2 [RHEA:25593]
Step 4 of 7: o-succinylbenzoate synthase (EC 4.2.1.113). Genes: menC (Tpau_0720, D5UTK3)
  (1R,6R)-6-hydroxy-2-succinyl-cyclohexa-2,4-diene-1-carboxylate = 2-succinylbenzoate + H2O [RHEA:10196]
Step 6 of 7: 1,4-dihydroxy-2-naphthoyl-CoA synthase (EC 4.1.3.36). Genes: menB (Tpau_0717, D5UT67)
  2-succinylbenzoyl-CoA + H(+) = 1,4-dihydroxy-2-naphthoyl-CoA + H2O [RHEA:26562]
